Polycomb repressive complex - Eleginops maclovinus (Patagonian blennie)
KEGG pathway emac03083
Organism: Eleginops maclovinus (Patagonian blennie) (Eukaryotes > Animals > Fishes > other Teleostei)
Derived from the reference map by orthology, which does not show that the pathway is active here.
Class: Genetic Information Processing > Chromosome

Genes:
  skp1 (134871757): S-phase kinase-associated protein 1 [K03094]
  134861653: casein kinase II subunit beta [K03115]
  csnk2b (134874873): casein kinase II subunit beta [K03115]
  max (134876575): protein max isoform X1 [K04453]
  134881037: protein max-like isoform X1 [K04453]
  crebbpa (134864842): LOW QUALITY PROTEIN: CREB-binding protein [K04498; EC 2.3.1.48]
  ep300a (134870812): LOW QUALITY PROTEIN: histone acetyltransferase p300 [K04498; EC 2.3.1.48]
  ep300b (134877631): histone acetyltransferase p300 isoform X1 [K04498; EC 2.3.1.48]
  crebbpb (134878039): CREB binding protein b isoform X1 [K04498; EC 2.3.1.48]
  tfdp1a (134867282): transcription factor Dp-1a [K04683]
  134875355: probable histone deacetylase 1-B [K06067; EC 3.5.1.98]
  134881561: probable histone deacetylase 1-B [K06067; EC 3.5.1.98]
  134858955: ubiquitin-conjugating enzyme E2 D4-like [K06689; EC 2.3.2.23]
  134859797: ubiquitin-conjugating enzyme E2-17 kDa-like isoform X1 [K06689; EC 2.3.2.23]
  ube2d2 (134859809): ubiquitin-conjugating enzyme E2 D2 [K06689; EC 2.3.2.23]
  134871249: ubiquitin-conjugating enzyme E2 D4-like [K06689; EC 2.3.2.23]
  ube2d4 (134873452): ubiquitin-conjugating enzyme E2 D4 [K06689; EC 2.3.2.23]
  134881804: ubiquitin-conjugating enzyme E2 D2-like isoform X1 [K06689; EC 2.3.2.23]
  bap1 (134883521): ubiquitin carboxyl-terminal hydrolase BAP1 isoform X1 [K08588; EC 3.4.19.12]
  yy1b (134876849): transcriptional repressor protein YY1b isoform X1 [K09201]
  yy1a (134881118): transcriptional repressor protein YY1a [K09201]
  e2f6 (134877267): transcription factor E2F3 isoform X1 [K09390]
  foxk1 (134864522): forkhead box protein K1 isoform X1 [K09404]
  134870371: forkhead box protein K2-like isoform X1 [K09404]
  foxk2b (134877963): forkhead box protein K2 [K09404]
  ogt.1 (134859616): UDP-N-acetylglucosamine--peptide N-acetylglucosaminyltransferase 110 kDa subunit isoform X1 [K09667; EC 2.4.1.255]
  kdm2ab (134859784): lysine-specific demethylase 2A [K10276; EC 1.14.11.27]
  kdm2aa (134864883): lysine (K)-specific demethylase 2Aa isoform X1 [K10276; EC 1.14.11.27]
  kdm2bb (134868205): lysine (K)-specific demethylase 2Bb isoform X1 [K10276; EC 1.14.11.27]
  kdm2ba (134873863): lysine (K)-specific demethylase 2Ba isoform X1 [K10276; EC 1.14.11.27]
  rnf2 (134866331): E3 ubiquitin-protein ligase RING2 isoform X1 [K10695; EC 2.3.2.27]
  134874754: E3 ubiquitin-protein ligase RING2-B-like isoform X1 [K10695; EC 2.3.2.27]
  134862537: histone-binding protein RBBP7 isoform X1 [K10752]
  rbbp4 (134875105): histone-binding protein RBBP4 isoform X1 [K10752]
  134881245: histone-binding protein RBBP4 isoform X1 [K10752]
  ezh2 (134884098): histone-lysine N-methyltransferase EZH2 isoform X1 [K11430; EC 2.1.1.356]
  134870886: chromobox protein homolog 2-like isoform X1 [K11451]
  cbx2 (134878560): chromobox protein homolog 2 [K11451]
  134864828: E3 SUMO-protein ligase CBX4-like [K11452; EC 2.3.2.-]
  cbx4 (134878563): E3 SUMO-protein ligase CBX4 [K11452; EC 2.3.2.-]
  cbx6a (134862750): chromobox protein homolog 6a isoform X1 [K11453]
  cbx7b (134870506): chromobox protein homolog 7 [K11454]
  cbx7a (134877657): chromobox homolog 7a isoform X1 [K11454]
  cbx8b (134864005): chromobox protein homolog 8b [K11455]
  cbx8a (134877478): chromobox protein homolog 8a [K11455]
  phc1 (134861765): polyhomeotic-like protein 1 [K11456]
  134874727: polyhomeotic-like protein 1 isoform X1 [K11456]
  phc2b (134883589): polyhomeotic-like protein 2b isoform X1 [K11457]
  phc3b (134858049): LOW QUALITY PROTEIN: polyhomeotic-like protein 3 [K11458]
  phc3a (134865548): polyhomeotic-like protein 3 isoform X1 [K11458]
  bmi1a (134858155): polycomb complex protein BMI-1-A [K11459]
  134864607: polycomb group RING finger protein 2-like [K11460]
  134861213: polycomb protein SCMH1 isoform X1 [K11461]
  eed (134861142): polycomb protein eed [K11462]
  suz12b (134864633): polycomb protein suz12-B isoform X1 [K11463]
  134877708: polycomb protein suz12-like [K11463]
  134862931: LOW QUALITY PROTEIN: sex comb on midleg-like protein 2 [K11465]
  scml2 (134863822): LOW QUALITY PROTEIN: polycomb protein SCMH1 [K11465]
  phf1 (134861433): PHD finger protein 1 isoform X1 [K11467]
  134878309: YY1-associated factor 2-like [K11468]
  yaf2 (134879471): YY1-associated factor 2 [K11468]
  rybpb (134883561): RING1 and YY1-binding protein B [K11469]
  pcgf6 (134858879): polycomb group RING finger protein 6 isoform X1 [K11470]
  asxl1 (134867283): putative Polycomb group protein ASXL1 isoform X1 [K11471]
  asxl2 (134881438): LOW QUALITY PROTEIN: putative Polycomb group protein ASXL2 [K11471]
  jarid2b (134875327): protein Jumonji isoform X1 [K11478]
  aurkb (134859600): aurora kinase B [K11479; EC 2.7.11.1]
  mtf2 (134866200): LOW QUALITY PROTEIN: metal-response element-binding transcription factor 2 [K11485]
  phf19 (134873418): PHD finger protein 19 isoform X1 [K11486]
  pcgf1 (134859386): polycomb group RING finger protein 1 isoform X1 [K11487]
  134860155: polycomb group RING finger protein 3 isoform X1 [K11488]
  134858655: polycomb group RING finger protein 5-B-like isoform X1 [K11489]
  cbx3b (134862098): chromobox protein homolog 3b isoform X1 [K11586]
  cbx3a (134875346): chromobox protein homolog 3a isoform X1 [K11586]
  134871024: LOW QUALITY PROTEIN: DDB1- and CUL4-associated factor 7-like [K11805]
  dcaf7 (134878397): DDB1- and CUL4-associated factor 7 [K11805]
  usp7 (134878602): ubiquitin carboxyl-terminal hydrolase 7 isoform X1 [K11838; EC 3.4.19.12]
  usp45 (134861843): ubiquitin carboxyl-terminal hydrolase 45 isoform X1 [K11844; EC 3.4.19.12]
  usp16 (134880013): ubiquitin carboxyl-terminal hydrolase 16 [K11844; EC 3.4.19.12]
  tex10 (134862148): pre-rRNA-processing protein IPI1 [K14827]
  134868285: WD repeat-containing protein 5 [K14963]
  134874191: WD repeat-containing protein 5-like isoform X1 [K14963]
  hcfc1a (134882648): host cell factor 1a isoform X1 [K14966]
  ezh1 (134878111): histone-lysine N-methyltransferase EZH1 isoform X1 [K17451; EC 2.1.1.356]
  134859574: zinc finger protein aebp2-like isoform X1 [K17452]
  aebp2 (134879435): zinc finger protein AEBP2 [K17452]
  auts2a (134871691): autism susceptibility gene 2 protein isoform X1 [K23214]
  bcor (134867585): BCL-6 corepressor isoform X1 [K23215]
  134861037: methyl-CpG-binding domain protein 5-like isoform X1 [K23219]
  magl (134876861): MAX gene-associated protein isoform X1 [K23399]
  mgaa (134880970): LOW QUALITY PROTEIN: MAX dimerization protein MGA a [K23399]
  bcorl1 (134859281): LOW QUALITY PROTEIN: BCL-6 corepressor-like protein 1 [K26199]
  fbrs (134870866): autism susceptibility gene 2 protein homolog isoform X1 [K26253]
  fbrsl1 (134873465): autism susceptibility gene 2 protein isoform X1 [K26254]
  lcor (134864558): ligand-dependent corepressor [K26260]
  sfmbt2 (134879063): scm-like with four MBT domains protein 2 isoform X1 [K26269]
  sfmbt1 (134883497): scm-like with four MBT domains protein 1 [K26269]
  mbd6 (134868108): methyl-CpG-binding domain protein 5 isoform X1 [K26585]
